Oxidative phosphorylation - Bacillus cabrialesii
KEGG pathway bcab00190
Organism: Bacillus cabrialesii (Prokaryotes > Bacteria > Bacilli > Bacillus)
Derived from the reference map by orthology, which does not show that the pathway is active here.
Class: Metabolism > Energy metabolism

Reactions:
  Succinate + Quinone => Fumarate + Hydroquinone. Quinone + Succinate <=> Hydroquinone + Fumarate (R02164, EC 1.3.5.1). Catalysed by succinate dehydrogenase flavoprotein subunit: sdhA (EFK13_14455); succinate dehydrogenase iron-sulfur subunit: sdhB (EFK13_14450); succinate dehydrogenase cytochrome b subunit: sdhC (EFK13_14460).

Other genes on the map:
  EFK13_06875: NAD(P)/FAD-dependent oxidoreductase [K03885; EC 1.6.5.9]
  EFK13_16460: NAD(P)/FAD-dependent oxidoreductase [K03885; EC 1.6.5.9]
  EFK13_11440: ubiquinol-cytochrome c reductase iron-sulfur subunit [K03886; EC 7.1.1.8]
  qcrB (EFK13_11435): menaquinol-cytochrome c reductase cytochrome b subunit [K03887; EC 7.1.1.8]
  EFK13_11430: c-type cytochrome [K03888; EC 7.1.1.8]
  cyoE (EFK13_06765): heme o synthase [K02257; EC 2.5.1.141]
  cyoE (EFK13_08260): heme o synthase [K02257; EC 2.5.1.141]
  ctaF (EFK13_08280): cytochrome c oxidase subunit IVB [K02277; EC 7.1.1.9]
  ctaE (EFK13_08275): cytochrome c oxidase subunit III [K02276; EC 7.1.1.9]
  ctaD (EFK13_08270): cytochrome c oxidase subunit I [K02274; EC 7.1.1.9]
  coxB (EFK13_08265): cytochrome c oxidase subunit II [K02275; EC 7.1.1.9]
  ctaA (EFK13_08255): heme A synthase CtaA [K02259; EC 1.17.99.9]
  qoxD (EFK13_19620): cytochrome aa3 quinol oxidase subunit IV [K02829; EC 7.1.1.5]
  qoxC (EFK13_19625): cytochrome aa3 quinol oxidase subunit III [K02828; EC 7.1.1.5]
  qoxB (EFK13_19630): cytochrome aa3 quinol oxidase subunit I [K02827; EC 7.1.1.5]
  qoxA (EFK13_19635): cytochrome aa3 quinol oxidase subunit II [K02826; EC 7.1.1.5]
  EFK13_15610: cytochrome ubiquinol oxidase subunit I [K00425; EC 7.1.1.7]
  cydA (EFK13_19935): cytochrome ubiquinol oxidase subunit I [K00425; EC 7.1.1.7]
  EFK13_15615: cytochrome d ubiquinol oxidase subunit II [K00426; EC 7.1.1.7]
  cydB (EFK13_19930): cytochrome d ubiquinol oxidase subunit II [K00426; EC 7.1.1.7]
  atpA (EFK13_18955): F0F1 ATP synthase subunit alpha [K02111; EC 7.1.2.2, 7.2.2.1]
  atpD (EFK13_18945): F0F1 ATP synthase subunit beta [K02112; EC 7.1.2.2, 7.2.2.1]
  atpG (EFK13_18950): ATP synthase F1 subunit gamma [K02115]
  EFK13_18960: F0F1 ATP synthase subunit delta [K02113]
  EFK13_18940: F0F1 ATP synthase subunit epsilon [K02114]
  atpB (EFK13_18975): F0F1 ATP synthase subunit A [K02108]
  atpF (EFK13_18965): F0F1 ATP synthase subunit B [K02109]
  atpE (EFK13_18970): F0F1 ATP synthase subunit C [K02110]
  EFK13_20840: manganese-dependent inorganic pyrophosphatase [K15986; EC 3.6.1.1]
  ppaX (EFK13_17965): pyrophosphatase PpaX [K06019; EC 3.6.1.1]

Modules complete in this genome:
  Cytochrome bc1 complex respiratory unit (M00151)
  Cytochrome c oxidase, prokaryotes (M00155)
  Cytochrome aa3-600 menaquinol oxidase (M00416)
  F-type ATPase, prokaryotes and chloroplasts (M00157)
